NP+001100536
Organism: Rattus norvegicus (translated from human by orthology)
Evidence: text mining, prediction, high-throughput screens or automatic expansion of pathway diagrams; not curated as such by hand
Identifier: NP_001100536

Text-mined or predicted regulation:
Phosphorylation at Ser2020 by Cdk1 [KEA; PMID 17570479]; A6JJR8 [KEA; PMID 17570479]